Organism: Tripterygium wilfordii
Source: MapMan bin assignment (PLAZA 5.0)

Fatty CoA reductase (2):
TWI79G0187, TWI79G0546

Wax ester synthase diacylglycerol acyltransferase (2):
TWI14G0808, TWI14G1267

MapMan bin: Cell wall organisation > cutin and suberin > cuticular lipid formation > acyl-reduction pathway
Identifier: 21.9.1.6
Parent bin: Cell wall organisation > cutin and suberin > cuticular lipid formation
Child terms with annotated genes: Cell wall organisation > cutin and suberin > cuticular lipid formation > acyl-reduction pathway > fatty acyl CoA reductase (2); Cell wall organisation > cutin and suberin > cuticular lipid formation > acyl-reduction pathway > wax ester synthase and diacylglycerol acyltransferase (2)
